Gut microbiome atlas model msp_1834: Galactose metabolism
Organism: unclassified Prevotellaceae (metagenomic species pangenome msp_1834)
17 reactions.
The model file names no subsystems; reactions are grouped by the subsystem or pathway that their identifiers have in BiGG, VMH, KEGG or MetaCyc, so a group may be only a fragment of its pathway.

1. UDPglucose 4-epimerase (rxn00214), EC 5.1.3.2
   UDP-glucose ⇌ UDP-galactose  (cytosol)

2. Galactosylglycerol galactohydrolase (rxn00819), EC 3.2.1.22
   H2O + Galactosylglycerol → Glycerol + Galactose  (cytosol)

3. ATP:D-galactose 1-phosphotransferase (rxn00808), EC 2.7.1.6
   ATP + Galactose → ADP + D-Galactose 1-phosphate  (cytosol)

4. D-Galactose:oxygen 6-oxidoreductase (rxn00814), EC 1.1.3.9
   H2O + O2 + Galactose → H2O2 + H+ + D-Galactonate  (cytosol)

5. 1-alpha-D-Galactosyl-myo-inositol galactohydrolase (rxn00890), EC 3.2.1.22
   H2O + Galactinol → Galactose + L-Inositol  (cytosol)

6. Epimelibiose galactohydrolase (rxn00977), EC 3.2.1.22
   H2O + Epimelibiose → Galactose + D-Mannose  (cytosol)

7. Melibiitol galactohydrolase (rxn02093), EC 3.2.1.22
   H2O + Melibiitol → Galactose + Sorbitol  (cytosol)

8. ATP:D-tagatose-6-phosphate 1-phosphotransferase (rxn02314), EC 2.7.1.11, 2.7.1.144, 2.7.1.145, 2.7.1.56
   ATP + D-Tagatose 6-phosphate → ADP + D-Tagatose 1,6-biphosphate  (cytosol)

9. ITP:D-Tagatose 6-phosphate 1-phosphotransferase (rxn02317), EC 2.7.1.11
   ITP + D-Tagatose 6-phosphate ⇌ IDP + D-Tagatose 1,6-biphosphate  (cytosol)

10. CTP:D-Tagatose 6-phosphate 1-phosphotransferase (rxn02315), EC 2.7.1.11
   CTP + D-Tagatose 6-phosphate → CDP + D-Tagatose 1,6-biphosphate  (cytosol)

11. UTP:D-Tagatose 6-phosphate 1-phosphotransferase (rxn02316), EC 2.7.1.11
   UTP + D-Tagatose 6-phosphate → UDP + D-Tagatose 1,6-biphosphate  (cytosol)

12. a-galactosidase (stachyose) (rxn02596), EC 3.2.1.22
   H2O + Stachyose → Galactose + Melitose  (cytosol)

13. Raffinose galactohydrolase (rxn00818), EC 3.2.1.22
   H2O + Melitose → Sucrose + Galactose  (cytosol)

14. alpha-D-Glucoside glucohydrolase (rxn00575), EC 3.2.1.20, 3.2.1.26, 3.2.1.48
   H2O + Sucrose → D-Glucose + D-Fructose  (cytosol)

15. rxn03838, EC 3.2.1.22
   H2O + Manninotriose → Galactose + Melibiose  (cytosol)

16. alpha-D-Glucoside glucohydrolase (rxn00817), EC 3.2.1.20, 3.2.1.22
   H2O + Melibiose → D-Glucose + Galactose  (cytosol)

17. Protein-N(pai)-phosphohistidine:N-Acetyl-D-galactosamine (rxn11878), EC 2.7.1.69
   H+ + N-Acetyl-D-chondrosamine + Protein N-pros-phosphohistidine → N-Acetyl-D-galactosamine 6-phosphate + Protein histidine  (cytosol)